# Amino acid metabolism

Organism: Citrus clementina
Source: MapMan bin assignment (PLAZA 5.0)

Amino acid metabolism > biosynthesis (134):
Ciclev10003598m.g, Ciclev10004097m.g, Ciclev10006484m.g, Ciclev10009308m.g, Ciclev10023926m.g, Ciclev10029225m.g, Ciclev10029480m.g, Ciclev10030118m.g, Ciclev10033476m.g, LOC18031223, LOC18031532, LOC18031732, LOC18031852, LOC18032084, LOC18032152, LOC18032233, LOC18032274, LOC18032381, LOC18032436, LOC18032474, LOC18032792, LOC18032897, LOC18032970, LOC18032998, LOC18033659,
LOC18033689, LOC18033721, LOC18034007, LOC18034010, LOC18034050, LOC18034063, LOC18034431, LOC18034523, LOC18034587, LOC18034922, LOC18034931, LOC18035105, LOC18035110, LOC18035289, LOC18035482, LOC18035556, LOC18035857, LOC18035874, LOC18036387, LOC18036529, LOC18036604, LOC18036688, LOC18036789, LOC18036828, LOC18037030,
LOC18037066, LOC18037204, LOC18037277, LOC18037533, LOC18037536, LOC18038188, LOC18038408, LOC18038986, LOC18039460, LOC18039528, LOC18040115, LOC18040193, LOC18040648, LOC18040666, LOC18040692, LOC18040693, LOC18041161, LOC18041352, LOC18041409, LOC18041601, LOC18042075, LOC18042211, LOC18042438, LOC18042630, LOC18042932,
LOC18042941, LOC18042965, LOC18043180, LOC18043414, LOC18043706, LOC18044386, LOC18044453, LOC18044634, LOC18044798, LOC18044953, LOC18045108, LOC18045481, LOC18045690, LOC18045793, LOC18045947, LOC18046053, LOC18046244, LOC18046349, LOC18046757, LOC18046899, LOC18047191, LOC18047217, LOC18047932, LOC18048160, LOC18048206,
LOC18048369, LOC18048681, LOC18049302, LOC18049607, LOC18049707, LOC18049721, LOC18050318, LOC18050384, LOC18050510, LOC18050546, LOC18050611, LOC18050756, LOC18051491, LOC18051763, LOC18051867, LOC18051971, LOC18052228, LOC18052541, LOC18052864, LOC18052902, LOC18053442, LOC18053612, LOC18053736, LOC18053762, LOC18054094,
LOC18054295, LOC18054605, LOC18055085, LOC18055121, LOC18055560, LOC18055624, LOC18055736, LOC18055805, LOC18056005

Amino acid metabolism > degradation (80):
Ciclev10003032m.g Ciclev10013565m.g Ciclev10017643m.g Ciclev10027405m.g LOC18031585 LOC18031880 LOC18031917 LOC18032866 LOC18033145 LOC18033228 LOC18034050 LOC18034112 LOC18034172 LOC18034431 LOC18034587 LOC18035105 LOC18035254 LOC18035305 LOC18036436 LOC18036507 LOC18036581 LOC18036604 LOC18037081 LOC18037218 LOC18037575
LOC18037803 LOC18037842 LOC18038643 LOC18039191 LOC18039428 LOC18039477 LOC18039795 LOC18039868 LOC18040184 LOC18040648 LOC18040746 LOC18040949 LOC18041156 LOC18041601 LOC18041621 LOC18041775 LOC18043347 LOC18043348 LOC18043838 LOC18045110 LOC18045848 LOC18045924 LOC18046227 LOC18046577 LOC18046899
LOC18046917 LOC18047104 LOC18047222 LOC18047899 LOC18048407 LOC18048408 LOC18048424 LOC18048595 LOC18049808 LOC18050208 LOC18050489 LOC18050847 LOC18051046 LOC18051442 LOC18051640 LOC18051766 LOC18052311 LOC18052825 LOC18052826 LOC18053064 LOC18053285 LOC18053426 LOC18053427 LOC18053428 LOC18054004
LOC18054023 LOC18054282 LOC18054286 LOC18055589 LOC18055591

Amino acid metabolism > amino acid racemization (5):
LOC18048392, LOC18049790, LOC18045912, Ciclev10024334m.g, LOC18049792

Identifier: 4
Child terms with annotated genes: Amino acid metabolism > biosynthesis (134); Amino acid metabolism > degradation (80); Amino acid metabolism > amino acid racemization (5)
